Organism: Bhargavaea cecembensis DSE10. Proteins placed by automatic annotation (unreviewed entries).

Sub-pathway: D-glyceraldehyde 3-phosphate and glycerone phosphate from D-glucose
Step 3 of 4: 6-phosphofructokinase (EC 2.7.1.11). Genes: pfkA (C772_02061, M7NFW2)
  beta-D-fructose 6-phosphate + ATP = beta-D-fructose 1,6-bisphosphate + ADP + H(+) [RHEA:16109]

Sub-pathway: D-glyceraldehyde 3-phosphate from glycerone phosphate
Step 1 of 1: triose-phosphate isomerase (EC 5.3.1.1). Genes: tpiA (C772_02444, M7NAJ4)
  D-glyceraldehyde 3-phosphate = dihydroxyacetone phosphate [RHEA:18585]

Sub-pathway: pyruvate from D-glyceraldehyde 3-phosphate
Step 2 of 5: phosphoglycerate kinase (EC 2.7.2.3). Genes: pgk (C772_02443, M7NEC7)
  (2R)-3-phosphoglycerate + ATP = (2R)-3-phospho-glyceroyl phosphate + ADP [RHEA:14801]
Step 3 of 5: phosphoglycerate mutase (2,3-diphosphoglycerate-dependent) (EC 5.4.2.11); phosphoglycerate mutase (2,3-diphosphoglycerate-independent) (EC 5.4.2.12). Genes: gpmI (C772_02445, M7P521)
  (2R)-2-phosphoglycerate = (2R)-3-phosphoglycerate [RHEA:15901]
Step 4 of 5: phosphopyruvate hydratase (EC 4.2.1.11). Genes: eno (C772_02446, M7NVD4)
  (2R)-2-phosphoglycerate = phosphoenolpyruvate + H2O [RHEA:10164]
Step 5 of 5: pyruvate kinase (EC 2.7.1.40). Genes: pyk (C772_02060, M7NWP8)
  pyruvate + ATP = phosphoenolpyruvate + ADP + H(+) [RHEA:18157]

Pathway: glycolysis (carbohydrate degradation) in Bhargavaea cecembensis DSE10.
